Peptidoglycan biosynthesis - Leminorella grimontii
KEGG pathway lgb00550
Organism: Leminorella grimontii (Prokaryotes > Bacteria > Enterobacteria > Leminorella)
Derived from the reference map by orthology, which does not show that the pathway is active here.
Only part of this genome's gene assignments is listed here.
Class: Metabolism > Glycan biosynthesis and metabolism

Reactions
  UDP-N-acetyl-alpha-D-glucosamine => UDP-N-acetyl-3-(1-carboxyvinyl)-D-glucosamine. Phosphoenolpyruvate + UDP-N-acetyl-alpha-D-glucosamine <=> UDP-N-acetyl-3-(1-carboxyvinyl)-D-glucosamine + Orthophosphate (R00660, EC 2.5.1.7). Catalysed by UDP-N-acetylglucosamine 1-carboxyvinyltransferase: murA (V8L73_15265).
  UDP-N-acetyl-3-(1-carboxyvinyl)-D-glucosamine => UDP-N-acetylmuramate. UDP-N-acetylmuramate + NAD+ <=> UDP-N-acetyl-3-(1-carboxyvinyl)-D-glucosamine + NADH + H+ (R03191, EC 1.3.1.98). Catalysed by UDP-N-acetylmuramate dehydrogenase: murB (V8L73_17715).
  UDP-N-acetylmuramate => UDP-N-acetylmuramoyl-L-alanine. ATP + UDP-N-acetylmuramate + L-Alanine <=> ADP + Orthophosphate + UDP-N-acetylmuramoyl-L-alanine (R03193, EC 6.3.2.8). Catalysed by UDP-N-acetylmuramate--alanine ligase: murC (V8L73_13850).
  UDP-N-acetylmuramoyl-L-alanine => UDP-N-acetylmuramoyl-L-alanyl-D-glutamate. ATP + UDP-N-acetylmuramoyl-L-alanine + D-Glutamate <=> ADP + Orthophosphate + UDP-N-acetylmuramoyl-L-alanyl-D-glutamate (R02783, EC 6.3.2.9). Catalysed by UDP-N-acetylmuramoylalanine--D-glutamate ligase: murD (V8L73_13865).
  UDP-N-acetylmuramoyl-L-alanyl-gamma-D-glutamyl-L-lysine + D-Alanyl-D-alanine => UDPMurNAc(oyl-L-Ala-D-gamma-Glu-L-Lys-D-Ala-D-Ala). ATP + UDP-N-acetylmuramoyl-L-alanyl-gamma-D-glutamyl-L-lysine + D-Alanyl-D-alanine <=> ADP + Orthophosphate + UDPMurNAc(oyl-L-Ala-D-gamma-Glu-L-Lys-D-Ala-D-Ala) (R04573, EC 6.3.2.10). Catalysed by UDP-N-acetylmuramoyl-tripeptide--D-alanyl-D-alanine ligase: murF (V8L73_13875).
  UDPMurNAc(oyl-L-Ala-D-gamma-Glu-L-Lys-D-Ala-D-Ala) + di-trans,poly-cis-Undecaprenyl phosphate => MurAc(oyl-L-Ala-D-gamma-Glu-L-Lys-D-Ala-D-Ala)-diphospho-undecaprenol. UDPMurNAc(oyl-L-Ala-D-gamma-Glu-L-Lys-D-Ala-D-Ala) + di-trans,poly-cis-Undecaprenyl phosphate <=> UMP + MurAc(oyl-L-Ala-D-gamma-Glu-L-Lys-D-Ala-D-Ala)-diphospho-undecaprenol (R05629, EC 2.7.8.13). Catalysed by phospho-N-acetylmuramoyl-pentapeptide-transferase: mraY (V8L73_13870).
  MurAc(oyl-L-Ala-D-gamma-Glu-L-Lys-D-Ala-D-Ala)-diphospho-undecaprenol => Undecaprenyl-diphospho-N-acetylmuramoyl-(N-acetylglucosamine)-L-alanyl-gamma-D-glutamyl-L-lysyl-D-alanyl-D-alanine. MurAc(oyl-L-Ala-D-gamma-Glu-L-Lys-D-Ala-D-Ala)-diphospho-undecaprenol + UDP-N-acetyl-alpha-D-glucosamine <=> Undecaprenyl-diphospho-N-acetylmuramoyl-(N-acetylglucosamine)-L-alanyl-gamma-D-glutamyl-L-lysyl-D-alanyl-D-alanine + UDP (R05662, EC 2.4.1.227). Catalysed by UDP-N-acetylglucosamine--N-acetylmuramyl-(pentapeptide) pyrophosphoryl-undecaprenol N-acetylglucosamine transferase: murG (V8L73_13855).
  UDP-N-acetylmuramoyl-L-alanyl-D-glutamate => UDP-N-acetylmuramoyl-L-alanyl-gamma-D-glutamyl-meso-2,6-diaminopimelate. ATP + UDP-N-acetylmuramoyl-L-alanyl-D-glutamate + meso-2,6-Diaminoheptanedioate <=> ADP + Orthophosphate + UDP-N-acetylmuramoyl-L-alanyl-gamma-D-glutamyl-meso-2,6-diaminopimelate (R02788, EC 6.3.2.13). Catalysed by UDP-N-acetylmuramoyl-L-alanyl-D-glutamate--2,6-diaminopimelate ligase: murE (V8L73_13880).
  UDP-N-acetylmuramoyl-L-alanyl-gamma-D-glutamyl-meso-2,6-diaminopimelate + D-Alanyl-D-alanine => UDP-N-acetylmuramoyl-L-alanyl-D-glutamyl-6-carboxy-L-lysyl-D-alanyl-D-alanine. ATP + UDP-N-acetylmuramoyl-L-alanyl-gamma-D-glutamyl-meso-2,6-diaminopimelate + D-Alanyl-D-alanine <=> ADP + Orthophosphate + UDP-N-acetylmuramoyl-L-alanyl-D-glutamyl-6-carboxy-L-lysyl-D-alanyl-D-alanine (R04617, EC 6.3.2.10). Catalysed by UDP-N-acetylmuramoyl-tripeptide--D-alanyl-D-alanine ligase: murF.
  UDP-N-acetylmuramoyl-L-alanyl-D-glutamyl-6-carboxy-L-lysyl-D-alanyl-D-alanine + di-trans,poly-cis-Undecaprenyl phosphate => Undecaprenyl-diphospho-N-acetylmuramoyl-L-alanyl-D-glutamyl-meso-2,6-diaminopimeloyl-D-alanyl-D-alanine. UDP-N-acetylmuramoyl-L-alanyl-D-glutamyl-6-carboxy-L-lysyl-D-alanyl-D-alanine + di-trans,poly-cis-Undecaprenyl phosphate <=> UMP + Undecaprenyl-diphospho-N-acetylmuramoyl-L-alanyl-D-glutamyl-meso-2,6-diaminopimeloyl-D-alanyl-D-alanine (R05630, EC 2.7.8.13). Catalysed by phospho-N-acetylmuramoyl-pentapeptide-transferase: mraY.
  Undecaprenyl-diphospho-N-acetylmuramoyl-L-alanyl-D-glutamyl-meso-2,6-diaminopimeloyl-D-alanyl-D-alanine => Undecaprenyl-diphospho-N-acetylmuramoyl-(N-acetylglucosamine)-L-alanyl-D-glutamyl-meso-2,6-diaminopimeloyl-D-alanyl-D-alanine. Undecaprenyl-diphospho-N-acetylmuramoyl-L-alanyl-D-glutamyl-meso-2,6-diaminopimeloyl-D-alanyl-D-alanine + UDP-N-acetyl-alpha-D-glucosamine <=> Undecaprenyl-diphospho-N-acetylmuramoyl-(N-acetylglucosamine)-L-alanyl-D-glutamyl-meso-2,6-diaminopimeloyl-D-alanyl-D-alanine + UDP (R05032, EC 2.4.1.227). Catalysed by UDP-N-acetylglucosamine--N-acetylmuramyl-(pentapeptide) pyrophosphoryl-undecaprenol N-acetylglucosamine transferase: murG.
  UDP-N-acetyl-3-(1-carboxyvinyl)-D-glucosamine => UDP-N-acetylmuramate. UDP-N-acetylmuramate + NADP+ <=> UDP-N-acetyl-3-(1-carboxyvinyl)-D-glucosamine + NADPH + H+ (R03192, EC 1.3.1.98). Catalysed by UDP-N-acetylmuramate dehydrogenase: murB.
  trans,trans-Farnesyl diphosphate => di-trans,poly-cis-Undecaprenyl diphosphate. trans,trans-Farnesyl diphosphate + 8 Isopentenyl diphosphate <=> di-trans,poly-cis-Undecaprenyl diphosphate + 8 Diphosphate (R06447, EC 2.5.1.31). Catalysed by undecaprenyl diphosphate synthase: ispU (V8L73_03825).
  di-trans,poly-cis-Undecaprenyl diphosphate => di-trans,poly-cis-Undecaprenyl phosphate. di-trans,poly-cis-Undecaprenyl diphosphate + H2O <=> di-trans,poly-cis-Undecaprenyl phosphate + Orthophosphate (R05627, EC 3.6.1.27). Catalysed by undecaprenyl-diphosphatase: bacA (V8L73_14685).

Other genes on the map
  ftsI (V8L73_13885): cell division protein FtsI (penicillin-binding protein 3) [K03587; EC 3.4.16.4]
  ftsW (V8L73_13860): peptidoglycan glycosyltransferase [K03588; EC 2.4.99.28]
  mtgA (V8L73_15130): peptidoglycan glycosyltransferase [K03814; EC 2.4.99.28]
  pbpC (V8L73_02780): penicillin-binding protein 1C [K05367; EC 2.4.99.28]
  pbpC (V8L73_04630): penicillin-binding protein 1C [K05367; EC 2.4.99.28]
  mrdA (V8L73_12070): penicillin-binding protein 2 [K05515; EC 3.4.16.4]
  mrdB (V8L73_12075): peptidoglycan glycosyltransferase [K05837; EC 2.4.99.28]
  dacA (V8L73_12085): serine-type D-Ala-D-Ala carboxypeptidase (penicillin-binding protein 5/6) [K07258; EC 3.4.16.4]
